Phosphatidylserine biosynthesis in Drosophila busckii

Class: Phospholipid metabolism. Proteins placed by automatic annotation (unreviewed entries).

Member: L-serine-phosphatidylethanolamine phosphatidyltransferase (EC 2.7.8.29). Genes: Dbus_chr3Lg2287 (A0A0M4EG99)
  a 1,2-diacyl-sn-glycero-3-phosphoethanolamine + L-serine = a 1,2-diacyl-sn-glycero-3-phospho-L-serine + ethanolamine [RHEA:27606]
